L-arabinan degradation in Agaricus bisporus var. burnettii JB137-S8

Class: Glycan metabolism. Proteins placed by automatic annotation (unreviewed entries).

Other members. Genes: AGABI1DRAFT_120762 (K5VXY7), AGABI1DRAFT_116269 (K5WXZ3), AGABI1DRAFT_128511 (K5XVY4)
